Exchange and demand reactions in Aeromonas fluvialis LMG 24681
Subsystem of EMBL GEMs Aeromonas fluvialis LMG 24681, a genome-scale metabolic model of Aeromonas fluvialis LMG 24681. It holds 266 reactions.

Boundary reactions, extracellular space, both ways: D-Glucose; H2O; 1,4-alpha-D-glucan; 2',3'-Cyclic AMP; 2',3'-Cyclic CMP; 2',3'-Cyclic GMP; 2',3'-Cyclic UMP; 2,3-diaminopropionate; H+; 2 Hydroxymethyl phenol; 3,4-Dihydroxybenzoate; 3,4-Dihydroxyphenylacetaldehyde; L-Leucine; 3'-AMP; 3'-cmp; 3'-GMP; 3-Hydroxypropanoate; 3-Oxoadipate; L-alanine-D-glutamate-meso-2,6-diaminoheptanedioate; 3'-UMP; 4-Hydroxyphenylacetaldehyde; L-Alanine; Chloride; L-alanine-D-glutamate-meso-2,6-diaminoheptanedioate-D-alanine; L-Arabinose; 4-Aminobutanoate; Acetaldehyde; N-Acetyl-D-galactosamine 1-phosphate; N-Acetyl-D-glucosamine 1-phosphate; N-Acetyl-D-glucosamine; Acetate; Choline; Phosphate; O-Acetyl-L-serine; Adenosine; Inosine; Ammonium; Adenine; Agmatine; L-Malate; D-Alanyl-D-alanine; L-Asparagine; L-Cysteine; D-Alanine; L-Glutamine; Glycine; L-Serine; L-Threonine; L-Arginine; Allantoin; AMP; Cys-Gly; Maltose; Maltotriose; N-Acetyl-D-glucosamine(anhydrous)N-Acetylmuramic acid; D Arabinose; Fe3+; Arbutin; L-Lysine; Ornithine; L-Aspartate; Arsenite; Arsenate; Potassium; L-Proline; Cellobiose; Methanol; Alpha Methyl D glucoside; Beta Methylglucoside; Butanol; Butanesulfonate; Butyrate (n-C4:0); Benzoate; Calcium; 1,5-Diaminopentane; N,N'-diacetylchitobiose; Citrate; Magnesium; Mn2+; Co2+; Zinc; Succinate; Formate; Cold adapted KDO(2)-lipid (A); Oxalate; CMP; CO2; L-Carnitine; Cytosine; Cu2+; Hydrogen cyanide; O2; D-Cysteine; L-Glutamate; Cytidine; Deoxyadenosine; Deoxyinosine; DAMP; Decanoate (n-C10:0); DCMP; Deoxycytidine; Dodecanoate (n-C12:0); 2-Dehydro-3-deoxy-D-gluconate; DGMP; Deoxyguanosine; Dihydroxyacetone; DIMP; Dimethyl sulfide; Dimethyl sulfoxide; Dopamine; Deoxyribose; D-Serine; DTMP; DUMP; Deoxyuridine; Phosphoethanolamine KDO(2)-lipid (A); Hexadecanoate (n-C16:0); Hexadecenoate (n-C16:1); Octadecanoate (n-C18:0); Octadecenoate (n-C18:1); Tetradecanoate (n-C14:0); Ethanol; H2; D-Fructose 6-phosphate; Formaldehyde; Fe2+; Enterochelin; Fe-enterobactin; D-Fructose; D-Fructuronate; Fumarate; D-Glucose 1-phosphate; Sn-Glycero-3-phosphocholine; Sn-Glycero-3-phosphoethanolamine; Glycerophosphoglycerol; Sn-Glycero-3-phospho-1-inositol; Glycerophosphoserine; D-Glucose 6-phosphate; Alpha-D-Galactose 1-phosphate; D-Galactose; Beta D-Galactose; D-Glucosamine 6-phosphate; GDP; Reduced glutathione; D-Gluconate; D-Glucuronate 1-phosphate; D-Glucuronate; Glycerol 3-phosphate; D-Glyceraldehyde; Glycine betaine.

Boundary reactions, extracellular space, both ways: Glycerol 2-phosphate; Glycolate; Glycerol; 4-Amino-4-deoxy-L-arabinose modified core oligosaccharide lipid A (G. metallireducens, variant 1); GMP; Guanosine; Hydrogen peroxide; GTP; Guanine; Hydrogen sulfide; 3-hydroxycinnamic acid; Protoheme; L-Histidine; L-Homoserine; 4-Hydroxyphenylacetate; 3-(3-hydroxy-phenyl)propionate; Hydroquinone; Hypoxanthine; Hexanoate (n-C6:0); Taurine; Isobutyrate; Indole 3 acetaldehyde; L-Isoleucine; IMP; Indole; Myo-Inositol; KDO(2)-lipid IV(A); Lactose; L-alanine-D-glutamate; L-alanine-L-glutamate; KDO(2)-lipid (A); L-Lactate; D-Malate; Maltohexaose; Maltopentaose; Maltotetraose; D-Mannose 1-phosphate; D-Mannose 6-phosphate; D-Mannose; Melibiose; L-Methionine; Molybdate; Methanesulfonate; Nitrous oxide; Nitrogen; Nicotinate; NMN; Nitrite; UMP; N Ribosylnicotinamide C11H15N2O5; Nitrate; Nitric oxide; Uridine; Oxaloacetate; Undecaprenyl diphosphate galactose-rhamnose-mannose-abequose-acetyl; Octanoate (n-C8:0); Orotate; Phenylacetaldehyde; Phenylacetic acid; Phenethylamine; (R)-Pantothenate; Propionate (n-C3:0); Phenylpropanoate; Phosphonate; L-Prolinylglycine; O-Phospho-L-serine; Putrescine; Pyruvate; Quinate; UDPglucose; Sulfate; Urate; L-Tryptophan; L-Tyrosine; L-Valine; Alpha-D-Ribose 5-phosphate; Raffinose; Ribitol; Spermidine; Thiocyanate; UDPgalactose; Urea; D-Ribose; Salmochelin-S4; Salicin; Sulfite; Sulfur; Sucrose; D-tartrate; Tetrathionate; Thiamin; Thymidine; L-Threonine O-3-phosphate; Trimethylamine; Trimethylamine N-oxide; Toluene; Trehalose; Thiosulfate; Tetradecenoate (n-C14:1); Tyramine; Phosphotyrosine; UDP-N-acetyl-D-glucosamine; UDP-N-acetyl-D-galactosamine; UDP-D-glucuronate; Uracil; Xanthine; Xanthosine 5'-phosphate; Xanthosine.

Boundary reactions, cytosol, leaves the system: 2-Octaprenyl-6-hydroxyphenol; P-Cresol; 4-Hydroxy-benzyl alcohol; 5'-deoxyribose; Bis-molybdopterin guanine dinucleotide; Lipoate (protein bound); (2R,4S)-2-methyl-2,3,3,4-tetrahydroxytetrahydrofuran; Siroheme.